Inositol phosphate metabolism in Aeromonas bestiarum
Subsystem of Aeromonas_bestiarum_S9_bc9_testmultiplegenomes (TheMEMOLab/SalmonMicrobialGenomeAtlas_SMGA), a genome-scale metabolic model of Aeromonas bestiarum. It holds 3 reactions and 1 gene.

1. Myo-Inositol 1-Phosphatase, EC 3.1.3.25
   H2O + 1D-myo-inositol 1-phosphate(2-) → myo-inositol + phosphate  (cytosol)
   Genes: Aeromonas_bestiarum_S9_bc9__testmultiplegenomes.RAST.CDS.1802

2. Myo-Inositol 3-Phosphatase, EC 3.1.3.25
   H2O + 1D-myo-inositol 3-phosphate(2-) → myo-inositol + phosphate  (cytosol)
   Genes: Aeromonas_bestiarum_S9_bc9__testmultiplegenomes.RAST.CDS.1802

3. Myo-Inositol 4-Phosphatase, EC 3.1.3.25
   H2O + 1D-myo-inositol 4-phosphate(2-) → myo-inositol + phosphate  (cytosol)
   Genes: Aeromonas_bestiarum_S9_bc9__testmultiplegenomes.RAST.CDS.1802